Path2Models BMID000000141476: Dioxin degradation
Organism: cyanobacterium UCYN-A
2 reactions.
The model assigns no subsystems; reactions are grouped by the KEGG pathway of their KEGG reaction, so a group may be only a fragment of its pathway. Arrows are two-way because the pipeline did not curate directions.

reaction | equation | compartment | EC | gene rule | PMID
4-Oxalocrotonate carboxy-lyase | H(+) + (3E)-2-oxohex-3-enedioate ⇌ CO(2) + 2-Hydroxy-2,4-pentadienoate | intracellular | 4.1.1.77 | - | -
acetaldehyde:NAD+ oxidoreductase (CoA-acetylating) | H(+) + NADH(2-) + acetyl-CoA(4-) ⇌ CoA + acetaldehyde + NAD(+) | intracellular | 1.2.1.10 | - | -